Organism: Ananas comosus
Source: MapMan bin assignment (PLAZA 5.0)

Genes assigned to this bin (1):
- Aco008773

MapMan bin: External stimuli response > symbiont > symbiosis signalling pathway > symbiosis factor (VAPYRIN)
Identifier: 26.10.1.10
Parent bin: External stimuli response > symbiont > symbiosis signalling pathway
